Organism: Hasllibacter halocynthiae. Proteins placed by automatic annotation (unreviewed entries).

Sub-pathway: L-cysteine from L-serine
Step 1 of 2: serine O-acetyltransferase (EC 2.3.1.30). Genes: BCF33_0974 (A0A2T0X8T6)
  L-serine + acetyl-CoA = O-acetyl-L-serine + CoA [RHEA:24560]

Pathway: L-cysteine biosynthesis (amino-acid biosynthesis) in Hasllibacter halocynthiae.
